# Ascorbate and aldarate metabolism - Corynebacterium ammoniagenes
KEGG pathway camg00053
Organism: Corynebacterium ammoniagenes (Prokaryotes > Bacteria > Actinomycetota > Corynebacterium)
Derived from the reference map by orthology, which does not show that the pathway is active here.
Class: Metabolism > Carbohydrate metabolism

## Reactions
* UDP-glucose => UDP-glucuronate. UDP-glucose + H2O + 2 NAD+ <=> UDP-glucuronate + 2 NADH + 2 H+ (R00286, EC 1.1.1.22). Catalysed by UDPglucose 6-dehydrogenase: CAMM_11665.
* Ascorbate => L-Ascorbate 6-phosphate. Protein N(pi)-phospho-L-histidine + Ascorbate <=> Protein histidine + L-Ascorbate 6-phosphate (R07671, EC 2.7.1.194). Catalysed by ascorbate PTS system EIIA or EIIAB component: CAMM_04675; ascorbate PTS system EIIC component: CAMM_04680.
* D-Glucuronolactone <=> D-Glucarate. D-Glucuronolactone + NAD+ + 2 H2O <=> D-Glucarate + NADH + H+ (R02957, EC 1.2.1.3). Catalysed by aldehyde dehydrogenase (NAD+): CAMM_02885.
* D-Glucarate <=> 5-Dehydro-4-deoxy-D-glucarate. D-Glucarate <=> 5-Dehydro-4-deoxy-D-glucarate + H2O (R02752, EC 4.2.1.40). Catalysed by glucarate dehydratase: gudD (CAMM_01100).
* 5-Dehydro-4-deoxy-D-glucarate <=> 2,5-Dioxopentanoate. 5-Dehydro-4-deoxy-D-glucarate <=> 2,5-Dioxopentanoate + H2O + CO2 (R02279, EC 4.2.1.41). Catalysed by 5-dehydro-4-deoxyglucarate dehydratase: CAMM_01110.
* 2,5-Dioxopentanoate <=> 2-Oxoglutarate. 2,5-Dioxopentanoate + NADP+ + H2O <=> 2-Oxoglutarate + NADPH + H+ (R00264, EC 1.2.1.26, 1.2.1.3). Catalysed by aldehyde dehydrogenase (NAD+): CAMM_02885; 2,5-dioxopentanoate dehydrogenase: CAMM_01105.
* D-Glucarate <=> 2-Dehydro-3-deoxy-D-glucarate. D-Glucarate <=> 2-Dehydro-3-deoxy-D-glucarate + H2O (R08056, EC 4.2.1.40). Catalysed by glucarate dehydratase: gudD.
* D-Galactarate <=> 5-Dehydro-4-deoxy-D-glucarate. D-Galactarate <=> 5-Dehydro-4-deoxy-D-glucarate + H2O (R05608, EC 4.2.1.42). Catalysed by L-talarate/galactarate dehydratase: CAMM_01125.
